Other glycan degradation - Granulicella tundricola
KEGG pathway acm00511
Organism: Granulicella tundricola (Prokaryotes > Bacteria > Acidobacteriota > Granulicella)
The steps and any description are KEGG's general ones. This genome's genes are matched to them by orthology.
Class: Metabolism > Glycan biosynthesis and metabolism

Genes:
AciX9_0762: Beta-galactosidase [K01190; EC 3.2.1.23]
AciX9_3871: coagulation factor 5/8 type domain protein [K01190; EC 3.2.1.23]
AciX9_4075: glycoside hydrolase family 2 sugar binding protein [K01190; EC 3.2.1.23]
AciX9_4212: glycoside hydrolase family 2 sugar binding protein [K01190; EC 3.2.1.23]
AciX9_2077: Glycoside hydrolase, family 20, catalytic core [K12373; EC 3.2.1.52]
AciX9_4286: Glycoside hydrolase, family 20, catalytic core [K12373; EC 3.2.1.52]
AciX9_3316: Alpha-mannosidase [K01191; EC 3.2.1.24]
AciX9_0613: Alpha-L-fucosidase [K01206; EC 3.2.1.51]
AciX9_2236: glycoside hydrolase family 29 (alpha-L-fucosidase) [K01206; EC 3.2.1.51]
AciX9_4288: glycoside hydrolase family 29 (alpha-L-fucosidase) [K01206; EC 3.2.1.51]
AciX9_3817: coagulation factor 5/8 type domain protein [K01206; EC 3.2.1.51]
AciX9_3990: Glucan endo-1,6-beta-glucosidase [K01201; EC 3.2.1.45]
